Organism: Chlamydomonas reinhardtii
Source: MapMan bin assignment (PLAZA 5.0)

Genes assigned to this bin (1):
- CHLRE_12g492950v5 (uncharacterized protein)

MapMan bin: Nucleotide metabolism > deoxynucleotides > biosynthesis > ribonucleoside-diphosphate reductase heterodimer > large subunit
Identifier: 6.3.1.1.1
Parent bin: Nucleotide metabolism > deoxynucleotides > biosynthesis > ribonucleoside-diphosphate reductase heterodimer
